# Butanoate metabolism - Bacillus albus
KEGG pathway balu00650
Organism: Bacillus albus (Prokaryotes > Bacteria > Bacilli > Bacillus)
Genes are placed on KEGG's reference pathway by orthology. The organism may not use every step.
Class: Metabolism > Carbohydrate metabolism

## GABA (gamma-Aminobutyrate) shunt (module M00027, partly present)
1) L-Glutamate => 4-Aminobutanoate. Reaction R00261. No gene is listed for this step.
2) 4-Aminobutanoate <=> Succinate semialdehyde. 4-Aminobutanoate + 2-Oxoglutarate <=> Succinate semialdehyde + L-Glutamate (R01648, EC 2.6.1.19). Catalysed by 4-aminobutyrate aminotransferase / (S)-3-amino-2-methylpropionate transaminase / 5-aminovalerate transaminase: gabT (QRY64_04190).
3) Succinate semialdehyde => Succinate. Succinate semialdehyde + NAD+ + H2O <=> Succinate + NADH + H+ (R00713, EC 1.2.1.16). Catalysed by succinate-semialdehyde dehydrogenase / glutarate-semialdehyde dehydrogenase: QRY64_01360, gabD (QRY64_04200). Alternatively: Succinate semialdehyde + NADP+ + H2O <=> Succinate + NADPH + H+ (R00714, EC 1.2.1.16, 1.2.1.79). Catalysed by succinate-semialdehyde dehydrogenase / glutarate-semialdehyde dehydrogenase: QRY64_01360, gabD.

## Ketone body biosynthesis, acetyl-CoA => acetoacetate/3-hydroxybutyrate/acetone (module M00088, partly present)
1) Acetyl-CoA <=> Acetoacetyl-CoA. 2 Acetyl-CoA <=> CoA + Acetoacetyl-CoA (R00238, EC 2.3.1.9). Catalysed by acetyl-CoA C-acetyltransferase: QRY64_20755, QRY64_23025, QRY64_29510.
2) Acetoacetyl-CoA + Acetyl-CoA => (S)-3-Hydroxy-3-methylglutaryl-CoA. Reaction R01978. No gene is listed for this step.
3) (S)-3-Hydroxy-3-methylglutaryl-CoA => Acetoacetate + Acetyl-CoA. (S)-3-Hydroxy-3-methylglutaryl-CoA <=> Acetyl-CoA + Acetoacetate (R01360, EC 4.1.3.4). Catalysed by hydroxymethylglutaryl-CoA lyase: mvaB (QRY64_14800).
4) Acetoacetate <=> (R)-3-Hydroxybutanoate. (R)-3-Hydroxybutanoate + NAD+ <=> Acetoacetate + NADH + H+ (R01361, EC 1.1.1.30). Catalysed by 3-hydroxybutyrate dehydrogenase: QRY64_23065.
5) From the product of step 3: Acetoacetate => Acetone. Reaction R01366. No gene is listed for this step.

## Further reactions
  Acetoacetyl-CoA <=> Acetoacetate. Acetoacetyl-CoA + Acetate <=> Acetoacetate + Acetyl-CoA (R01359, EC 2.8.3.8). Catalysed by acetate CoA/acetoacetate CoA-transferase alpha subunit: atoD (QRY64_13750); acetate CoA/acetoacetate CoA-transferase beta subunit: QRY64_13755.
  Succinate <=> Fumarate. Quinone + Succinate <=> Hydroquinone + Fumarate (R02164, EC 1.3.5.1). Catalysed by succinate dehydrogenase flavoprotein subunit: sdhA (QRY64_25470); succinate dehydrogenase iron-sulfur subunit: sdhB (QRY64_25465); succinate dehydrogenase cytochrome b subunit: sdhC (QRY64_25475).
  Pyruvate => Acetyl-CoA. Acetyl-CoA + Formate <=> CoA + Pyruvate (R00212, EC 2.3.1.54). Catalysed by formate C-acetyltransferase: pflB (QRY64_04845).
  Pyruvate => (S)-2-Acetolactate. (S)-2-Acetolactate + CO2 <=> 2 Pyruvate (R00226, EC 2.2.1.6). Catalysed by acetolactate synthase I/II/III large subunit: QRY64_01355, alsS (QRY64_06740), ilvB (QRY64_09410), ilvB (QRY64_11345); acetolactate synthase I/III small subunit: ilvN (QRY64_09415), QRY64_11350.
  (S)-2-Acetolactate => (R)-Acetoin. (S)-2-Acetolactate <=> (R)-Acetoin + CO2 (R02948, EC 4.1.1.5). Catalysed by acetolactate decarboxylase: alsD (QRY64_06745).
  (R)-Acetoin <=> (R,R)-Butane-2,3-diol. (R,R)-Butane-2,3-diol + NAD+ <=> (R)-Acetoin + NADH + H+ (R02946, EC 1.1.1.4). Catalysed by (R,R)-butanediol dehydrogenase / meso-butanediol dehydrogenase / diacetyl reductase: bdhA (QRY64_05720).
  Diacetyl => (R)-Acetoin. (R)-Acetoin + NAD+ <=> Diacetyl + NADH + H+ (R02855, EC 1.1.1.303). Catalysed by (R,R)-butanediol dehydrogenase / meso-butanediol dehydrogenase / diacetyl reductase: bdhA.
  Pyruvate => Acetyl-CoA. 2 Reduced ferredoxin + Acetyl-CoA + CO2 + 2 H+ <=> 2 Oxidized ferredoxin + Pyruvate + CoA (R01196, EC 1.2.7.11). Catalysed by 2-oxoglutarate/2-oxoacid ferredoxin oxidoreductase subunit alpha: QRY64_21510; 2-oxoglutarate/2-oxoacid ferredoxin oxidoreductase subunit beta: QRY64_21505.
  Butanal => Butanoyl-CoA. Butanal + CoA + NAD+ <=> Butanoyl-CoA + NADH + H+ (R01172, EC 1.2.1.10). Catalysed by acetaldehyde dehydrogenase / alcohol dehydrogenase: adhE (QRY64_24750).
  Butanoyl-CoA <=> Butanoylphosphate. Butanoyl-CoA + Orthophosphate <=> CoA + Butanoylphosphate (R01174, EC 2.3.1.19). Catalysed by phosphate butyryltransferase: yqiS (QRY64_23750).
  Butanoyl-CoA => Crotonoyl-CoA. Butanoyl-CoA + FAD <=> FADH2 + Crotonoyl-CoA (R01175, EC 1.3.8.1). Catalysed by butyryl-CoA dehydrogenase: acdA (QRY64_29495).
  Butanoyl-CoA <=> Butanoic acid. Butanoyl-CoA + Acetate <=> Butanoic acid + Acetyl-CoA (R01179, EC 2.8.3.8). Catalysed by acetate CoA/acetoacetate CoA-transferase alpha subunit: atoD; acetate CoA/acetoacetate CoA-transferase beta subunit: QRY64_13755.
  Butanoic acid <=> Butanoylphosphate. ATP + Butanoic acid <=> ADP + Butanoylphosphate (R01688, EC 2.7.2.7). Catalysed by butyrate kinase: buk (QRY64_23740).
  Crotonoyl-CoA <=> (S)-3-Hydroxybutanoyl-CoA. (S)-3-Hydroxybutanoyl-CoA <=> Crotonoyl-CoA + H2O (R03026, EC 4.2.1.150). Catalysed by short-chain-enoyl-CoA hydratase: QRY64_14805.
  (S)-3-Hydroxybutanoyl-CoA <=> Acetoacetyl-CoA. (S)-3-Hydroxybutanoyl-CoA + NAD+ <=> Acetoacetyl-CoA + NADH + H+ (R01975, EC 1.1.1.35). Catalysed by 3-hydroxyacyl-CoA dehydrogenase: QRY64_27945.
  (S)-3-Hydroxybutanoyl-CoA <=> Acetoacetyl-CoA. (S)-3-Hydroxybutanoyl-CoA + NADP+ <=> Acetoacetyl-CoA + NADPH + H+ (R01976, EC 1.1.1.157). Catalysed by 3-hydroxybutyryl-CoA dehydrogenase: QRY64_29505.
  (R)-3-Hydroxybutanoyl-CoA <=> Acetoacetyl-CoA. (R)-3-Hydroxybutanoyl-CoA + NADP+ <=> Acetoacetyl-CoA + NADPH + H+ (R01977, EC 1.1.1.36). Catalysed by acetoacetyl-CoA reductase: QRY64_09010.
  (R)-3-Hydroxybutanoyl-CoA <=> Crotonoyl-CoA. (R)-3-Hydroxybutanoyl-CoA <=> Crotonoyl-CoA + H2O (R03027, EC 4.2.1.55). Catalysed by 3-hydroxybutyryl-CoA dehydratase: QRY64_08990, QRY64_11770.
  (R)-3-Hydroxybutanoyl-CoA <=> Poly-beta-hydroxybutyrate. n (R)-3-Hydroxybutanoyl-CoA <=> Poly-beta-hydroxybutyrate + n CoA (R04254, EC 2.3.1.304). Catalysed by poly[(R)-3-hydroxyalkanoate] polymerase subunit PhaC: phaC (QRY64_09015).
  Succinyl-CoA <=> Succinate. Succinyl-CoA + Acetate <=> Acetyl-CoA + Succinate (R10343, EC 2.8.3.18). Catalysed by succinyl-CoA:acetate CoA-transferase: QRY64_11415.
  meso-2,3-Butanediol <=> (S)-Acetoin. meso-2,3-Butanediol + NAD+ <=> (S)-Acetoin + NADH + H+ (R10504, EC 1.1.1.-). Catalysed by (R,R)-butanediol dehydrogenase / meso-butanediol dehydrogenase / diacetyl reductase: bdhA.

## Compounds on the reference map, across all species
Pyruvate; Acetyl-CoA; L-Glutamate; 2-Oxoglutarate; Succinate; Succinyl-CoA; Fumarate; Methanol; Butanoyl-CoA; Acetoacetate; Acetone; Succinate semialdehyde; Butanoic acid; Acetoacetyl-CoA; 4-Aminobutanoate; (S)-3-Hydroxy-3-methylglutaryl-CoA; (R)-Malate; Diacetyl; (R)-Acetoin; Crotonoyl-CoA; 4-Hydroxybutanoic acid; (R)-3-Hydroxybutanoate; (S)-3-Hydroxybutanoyl-CoA; Maleic acid; Butanal; (S)-Acetoin; Propan-2-ol; Vinylacetyl-CoA; Glutaconyl-1-CoA; Butanoylphosphate; 2-Hydroxyglutarate; (R,R)-Butane-2,3-diol; (S,S)-Butane-2,3-diol; 2-Hydroxyglutaryl-CoA; (R)-3-Hydroxybutanoyl-CoA; (R)-3-((R)-3-Hydroxybutanoyloxy)butanoate; (S)-2-Acetolactate; 1-Butanol; Poly-beta-hydroxybutyrate; 3-Butynoate; 3-Butyn-1-al; 3-Butyn-1-ol; 4-Hydroxybutyryl-CoA; Methyl acetate; meso-2,3-Butanediol; Propane; Butane

## Related pathways
  Glycolysis / Gluconeogenesis; Citrate cycle (TCA cycle); Alanine, aspartate and glutamate metabolism; Arginine and proline metabolism; Pyruvate metabolism; Vitamin B6 metabolism; Biosynthesis of type II polyketide backbone
